Lipoprotein biosynthesis (signal peptide cleavage) in Hymenobacter edaphi

Class: Protein modification. Proteins placed by automatic annotation (unreviewed entries).

Other members. Genes: lspA (DLM85_21945, A0A328B767)
